L-phenylalanine degradation in Urocolius indicus

Class: Amino-acid degradation. Proteins placed by automatic annotation (unreviewed entries).

Sub-pathway: acetoacetate and fumarate from L-phenylalanine
Step 1 of 6: phenylalanine 4-monooxygenase (EC 1.14.16.1). Genes: Pah (UROIND_R03555, A0A852L2E3)
  (6R)-L-erythro-5,6,7,8-tetrahydrobiopterin + L-phenylalanine + O2 = (4aS,6R)-4a-hydroxy-L-erythro-5,6,7,8-tetrahydrobiopterin + L-tyrosine [RHEA:20273]
Step 2 of 6: tyrosine transaminase (EC 2.6.1.5); aromatic-amino-acid transaminase (EC 2.6.1.57). Genes: Tat (UROIND_R03192, A0A852KBP1)
  L-tyrosine + 2-oxoglutarate = 3-(4-hydroxyphenyl)pyruvate + L-glutamate [RHEA:15093]
Step 4 of 6: homogentisate 1,2-dioxygenase (EC 1.13.11.5). Genes: Hgd (UROIND_R09934, A0A852L114)
  homogentisate + O2 = 4-maleylacetoacetate + H(+) [RHEA:15449]
Step 5 of 6: maleylacetoacetate isomerase (EC 5.2.1.2); glutathione transferase (EC 2.5.1.18). Genes: Gstz1 (UROIND_R09168, A0A852L6G2)
  4-maleylacetoacetate = 4-fumarylacetoacetate [RHEA:14817]
  RX + glutathione = an S-substituted glutathione + a halide anion + H(+) [RHEA:16437]
Step 6 of 6: fumarylacetoacetase (EC 3.7.1.2). Genes: Fah (UROIND_R05795, A0A852KUE3)
  4-fumarylacetoacetate + H2O = acetoacetate + fumarate + H(+) [RHEA:10244]
